DUMP biosynthesis in Devosia ginsengisoli

Class: Pyrimidine metabolism. Proteins placed by automatic annotation (unreviewed entries).

Sub-pathway: dUMP from dCTP (dUTP route)
Step 2 of 2: dUTP diphosphatase (EC 3.6.1.23). Genes: dut (FPZ08_17300, A0A5B8LWZ1)
  dUTP + H2O = dUMP + diphosphate + H(+) [RHEA:10248]
